One subsystem of EMBL GEMs Salinicoccus qingdaonensis CGMCC 1 8895, a genome-scale metabolic model of Salinicoccus qingdaonensis CGMCC 1 8895: 17 reactions and 12 genes.
The model file names no subsystems; reactions are grouped by the subsystem or pathway that their identifiers have in BiGG, VMH, KEGG or MetaCyc, so a group may be only a fragment of its pathway.

1. Acetolactate synthase, EC 2.2.1.6
   H+ + 2 Pyruvate -> (S)-2-Acetolactate + CO2  (cytosol)
   Genes: WP_092983588.1 and WP_092983589.1

2. Ketol-acid reductoisomerase (2,3-dihydroxy-3-methylbutanoate), EC 1.1.1.86
   (R)-2,3-Dihydroxy-3-methylbutanoate + NADP+ <-> (S)-2-Acetolactate + H+ + NADPH  (cytosol)
   Genes: WP_092983590.1

3. Dihydroxy-acid dehydratase (2,3-dihydroxy-3-methylbutanoate), EC 4.2.1.9
   (R)-2,3-Dihydroxy-3-methylbutanoate -> 3-Methyl-2-oxobutanoate + H2O  (cytosol)
   Genes: WP_092983587.1

4. 2-isopropylmalate synthase, EC 2.3.3.13
   3-Methyl-2-oxobutanoate + Acetyl-CoA + H2O -> 3-Carboxy-3-hydroxy-4-methylpentanoate + CoA + H+  (cytosol)
   Genes: WP_092983591.1

5. 2-isopropylmalate hydratase, EC 4.2.1.33
   2-Isopropylmaleate + H2O <-> 3-Carboxy-3-hydroxy-4-methylpentanoate  (cytosol)
   Genes: WP_092983593.1 and WP_092983594.1

6. Valine dehydrogenase, EC 1.4.1.23, 1.4.1.9
   H2O + NAD+ + L-Valine <-> 3-Methyl-2-oxobutanoate + H+ + NADH + Ammonium  (cytosol)
   Genes: WP_092984962.1

7. Valine transaminase, EC 2.6.1.6
   2-Oxoglutarate + L-Valine <-> 3-Methyl-2-oxobutanoate + L-Glutamate  (cytosol)
   Genes: WP_092985260.1

8. Isoleucine transaminase, EC 2.6.1.42
   2-Oxoglutarate + L-Isoleucine <-> (S)-3-Methyl-2-oxopentanoate + L-Glutamate  (cytosol)
   Genes: WP_092985260.1

9. Leucine transaminase, EC 2.6.1.67
   2-Oxoglutarate + L-Leucine <-> 4-Methyl-2-oxopentanoate + L-Glutamate  (cytosol)
   Genes: WP_092985260.1

10. L leucine dehydrogenase, EC 1.4.1.9
   H2O + L-Leucine + NAD+ <-> 4-Methyl-2-oxopentanoate + H+ + NADH + Ammonium  (cytosol)
   Genes: WP_092984962.1

11. 3-isopropylmalate dehydrogenase, EC 1.1.1.85
   3-Carboxy-2-hydroxy-4-methylpentanoate + NAD+ -> 3-Carboxy-4-methyl-2-oxopentanoate + H+ + NADH  (cytosol)
   Genes: WP_092983592.1

12. 2-Oxo-4-methyl-3-carboxypentanoate decarboxylation, EC 1.1.1.85
   3-Carboxy-4-methyl-2-oxopentanoate + H+ -> 4-Methyl-2-oxopentanoate + CO2  (cytosol)
   Genes: none (spontaneous)

13. 3-isopropylmalate dehydratase, EC 4.2.1.33
   3-Carboxy-2-hydroxy-4-methylpentanoate <-> 2-Isopropylmaleate + H2O  (cytosol)
   Genes: WP_092983593.1 and WP_092983594.1

14. L-threonine deaminase, EC 4.3.1.19
   L-Threonine -> 2-Oxobutanoate + Ammonium  (cytosol)
   Genes: WP_092983595.1 or WP_092987210.1

15. 2-aceto-2-hydroxybutanoate synthase, EC 2.2.1.6
   2-Oxobutanoate + H+ + Pyruvate -> (S)-2-Aceto-2-hydroxybutanoate + CO2  (cytosol)
   Genes: WP_092983588.1 and WP_092983589.1

16. Ketol-acid reductoisomerase (2-Acetolactate), EC 1.1.1.86
   (S)-2-Aceto-2-hydroxybutanoate + H+ + NADPH <-> (R)-2,3-Dihydroxy-3-methylpentanoate + NADP+  (cytosol)
   Genes: WP_092983590.1

17. Dihydroxy-acid dehydratase (2,3-dihydroxy-3-methylpentanoate), EC 4.2.1.9
   (R)-2,3-Dihydroxy-3-methylpentanoate -> (S)-3-Methyl-2-oxopentanoate + H2O  (cytosol)
   Genes: WP_092983587.1

Subsystem: Valine, leucine, and isoleucine metabolism